Polypeptide chain elongation in Paracoccus chinensis

Class: Protein biosynthesis. Proteins placed by automatic annotation (unreviewed entries).

Other members. Genes: efp (SAMN04487971_1263, A0A1G9N4Y4)
